Organism: Mycobacterium marinum M. Proteins placed by automatic annotation (unreviewed entries).

Other members. Genes: lspA (MMAR_2361, B2HQ67)

Pathway: lipoprotein biosynthesis (signal peptide cleavage) (protein modification) in Mycobacterium marinum M.
